Organism: Davidia involucrata
Source: MapMan bin assignment (PLAZA 5.0)

Genes assigned to this bin (1):
- Dinv25934

MapMan bin: RNA biosynthesis > RNA polymerase II-dependent transcription > transcription elongation > ELONGATOR transcription elongation complex > component ELP6
Identifier: 15.3.5.2.6
Parent bin: RNA biosynthesis > RNA polymerase II-dependent transcription > transcription elongation > ELONGATOR transcription elongation complex
